# Pinene, camphor and geraniol degradation - Fervidibacillus halotolerans
KEGG pathway fhl00907
Organism: Fervidibacillus halotolerans (Prokaryotes > Bacteria > Bacilli > Fervidibacillus)
Genes are placed on KEGG's reference pathway by orthology. The organism may not use every step.
Only part of this genome's gene assignments is listed here.
Class: Metabolism > Metabolism of terpenoids and polyketides

Reactions:
  7-Methyl-3-oxo-6-octenoyl-CoA => 5-Methylhex-4-enoyl-CoA. 7-Methyl-3-oxo-6-octenoyl-CoA + CoA <=> 5-Methylhex-4-enoyl-CoA + Acetyl-CoA (R08091, EC 2.3.1.16). Catalysed by acetyl-CoA acyltransferase: OE105_10025, OE105_10900.
  (2E)-5-Methylhexa-2,4-dienoyl-CoA => 3-Hydroxy-5-methylhex-4-enoyl-CoA. (2E)-5-Methylhexa-2,4-dienoyl-CoA + H2O <=> 3-Hydroxy-5-methylhex-4-enoyl-CoA (R08093, EC 4.2.1.17). Catalysed by enoyl-CoA hydratase: OE105_09655.
  3-Hydroxy-5-methylhex-4-enoyl-CoA => 5-Methyl-3-oxo-4-hexenoyl-CoA. 3-Hydroxy-5-methylhex-4-enoyl-CoA + NAD+ <=> 5-Methyl-3-oxo-4-hexenoyl-CoA + NADH + H+ (R08094, EC 1.1.1.35). Catalysed by 3-hydroxyacyl-CoA dehydrogenase: OE105_00220.
  5-Methyl-3-oxo-4-hexenoyl-CoA => 3-Methylcrotonyl-CoA. 5-Methyl-3-oxo-4-hexenoyl-CoA + CoA <=> 3-Methylcrotonyl-CoA + Acetyl-CoA (R08095, EC 2.3.1.16). Catalysed by acetyl-CoA acyltransferase: OE105_10025, OE105_10900.
  cis-2-Methyl-5-isopropylhexa-2,5-dienoyl-CoA => 3-Hydroxy-2,6-dimethyl-5-methylene-heptanoyl-CoA. cis-2-Methyl-5-isopropylhexa-2,5-dienoyl-CoA + H2O <=> 3-Hydroxy-2,6-dimethyl-5-methylene-heptanoyl-CoA (R06411, EC 4.2.1.17). Catalysed by enoyl-CoA hydratase: OE105_09655.
  trans-2-Methyl-5-isopropylhexa-2,5-dienoyl-CoA => 3-Hydroxy-2,6-dimethyl-5-methylene-heptanoyl-CoA. trans-2-Methyl-5-isopropylhexa-2,5-dienoyl-CoA + H2O <=> 3-Hydroxy-2,6-dimethyl-5-methylene-heptanoyl-CoA (R06412, EC 4.2.1.17). Catalysed by enoyl-CoA hydratase: OE105_09655.
